Lipid metabolism > lipid trafficking
Lonicera japonica, MapMan bin assignment (PLAZA 5.0)

Identifier: 5.8
Parent bin: Lipid metabolism
Child terms with annotated genes: Lipid metabolism > lipid trafficking > endoplasmic reticulum-plasma membrane lipid transfer (7); Lipid metabolism > lipid trafficking > endoplasmic reticulum-plastid lipid transfer (31); Lipid metabolism > lipid trafficking > fatty acid export protein (FAX) (6); Lipid metabolism > lipid trafficking > peroxisomal fatty acid transporter (PXA1) (1); Lipid metabolism > lipid trafficking > fatty acid transporter (ABCA) (1)

Lipid metabolism > lipid trafficking > endoplasmic reticulum-plasma membrane lipid transfer (7):
- Lj4C799T2
- Lj2A93T88
- Lj2A113T37
- Lj2C1065G2
- Lj2C16T8
- Lj4A21T60
- Lj5A180G49

Lipid metabolism > lipid trafficking > endoplasmic reticulum-plastid lipid transfer (31):
Lj1A1141T75, Lj1A1151T82, Lj1A1151T83, Lj1C1032G6, Lj2A10T41, Lj2A342T117, Lj2A621G40, Lj2C321G7, Lj2C511T3, Lj2C58G11, Lj2P1154T29, Lj2P602T21, Lj3A1023T53, Lj3A801T16, Lj3A940T61, Lj3A940T62, Lj3C1045G1, Lj4A844G58, Lj4C251G3, Lj4C851T8, Lj5A41T70, Lj6A769T89, Lj6C702G8, Lj7A494T49, Lj7A593G46,
Lj7A713G54, Lj7C340G1, Lj8C137G5, Lj8C560G4, Lj9A433T98, Lj9A520G86

Lipid metabolism > lipid trafficking > fatty acid export protein (FAX) (6):
- Lju361A0G24
- Lj1A1123G21
- Lj2A388T27
- Lj2A58T94
- Lj3A941G100
- Lju41A1T35

Lipid metabolism > lipid trafficking > peroxisomal fatty acid transporter (PXA1) (1):
- Lj4A888G17

Lipid metabolism > lipid trafficking > fatty acid transporter (ABCA) (1):
Lj5C113T8
